Pyrimidine biosynthesis in Cyclobacterium marinum DSM 745

Genome GCF_000222485.1 (Bacteroidota); 9 of 10 orthologous groups present.

- PyrB, Asparta (COG0540; Hte carbamoyltransferase, catalytic subunit): CYCMA_RS13945 (WP_014020848.1, 307 aa)
- AllB, Dihydroorotase (COG0044; EC 3.5.2.3): CYCMA_RS05075 (WP_014019102.1, 447 aa), CYCMA_RS15190 (WP_014021088.1, 415 aa)
- PyrD, Dihydroorotate dehydrogenase (COG0167; EC 1.3.5.2): CYCMA_RS09950 (WP_014020061.1, 346 aa)
- PyrE, Orotate phosphoribosyltransferase (COG0461; EC 2.4.2.10): CYCMA_RS04705 (WP_014019026.1, 214 aa)
- PyrF, Orotidine-5'-phosphate decarboxylase (COG0284; EC 4.1.1.23): CYCMA_RS09935 (WP_014020058.1, 272 aa)
- Adk, Adenylate kinase (COG0563; EC 2.7.4.3): CYCMA_RS05260 (WP_014019139.1, 190 aa)
- PyrH, Uridylate kinase (COG0528; EC 2.7.4.22): CYCMA_RS12720 (WP_014020605.1, 236 aa)
- Ndk, Nucleoside diphosphate kinase (COG0105; EC 2.7.4.6): CYCMA_RS08255 (WP_014019721.1, 138 aa)
- PyrG, CTP synthase (UTP-ammonia lyase) (COG0504; EC 6.3.4.2): CYCMA_RS21765 (WP_014022389.1, 540 aa)
Not found in this genome: PyrC (COG0418)
